# HL.SW.v1.0.G006909 targets

Organism: Humulus lupulus
Source: PlantRegMap
Method: promoter scan with the factor's binding motif, no further support

Genes with the motif in their promoter (498):
HL.SW.v1.0.G040637, HL.SW.v1.0.G002900, HL.SW.v1.0.G018665, HL.SW.v1.0.G017820, HL.SW.v1.0.G027742, HL.SW.v1.0.G034175, HL.SW.v1.0.G011999, HL.SW.v1.0.G024125, HL.SW.v1.0.G022643, HL.SW.v1.0.G043703, HL.SW.v1.0.G028209, HL.SW.v1.0.G039212, HL.SW.v1.0.G034548, HL.SW.v1.0.G038857, HL.SW.v1.0.G000929, HL.SW.v1.0.G001917, HL.SW.v1.0.G042179, HL.SW.v1.0.G019169, HL.SW.v1.0.G020089, HL.SW.v1.0.G032650, HL.SW.v1.0.G009097, HL.SW.v1.0.G024014, HL.SW.v1.0.G002559, HL.SW.v1.0.G037530, HL.SW.v1.0.G009604,
HL.SW.v1.0.G006194, HL.SW.v1.0.G020162, HL.SW.v1.0.G001853, HL.SW.v1.0.G010233, HL.SW.v1.0.G043339, HL.SW.v1.0.G001743, HL.SW.v1.0.G031065, HL.SW.v1.0.G001974, HL.SW.v1.0.G044934, HL.SW.v1.0.G035514, HL.SW.v1.0.G035865, HL.SW.v1.0.G022266, HL.SW.v1.0.G006904, HL.SW.v1.0.G004815, HL.SW.v1.0.G034285, HL.SW.v1.0.G002015, HL.SW.v1.0.G035907, HL.SW.v1.0.G037651, HL.SW.v1.0.G031016, HL.SW.v1.0.G040284, HL.SW.v1.0.G010325, HL.SW.v1.0.G012075, HL.SW.v1.0.G014531, HL.SW.v1.0.G018438, HL.SW.v1.0.G009414,
HL.SW.v1.0.G002196, HL.SW.v1.0.G010458, HL.SW.v1.0.G022931, HL.SW.v1.0.G003169, HL.SW.v1.0.G002208, HL.SW.v1.0.G016735, HL.SW.v1.0.G033798, HL.SW.v1.0.G021544, HL.SW.v1.0.G006554, HL.SW.v1.0.G035506, HL.SW.v1.0.G028436, HL.SW.v1.0.G015833, HL.SW.v1.0.G033573, HL.SW.v1.0.G003429, HL.SW.v1.0.G012582, HL.SW.v1.0.G032822, HL.SW.v1.0.G040646, HL.SW.v1.0.G042875, HL.SW.v1.0.G004855, HL.SW.v1.0.G002906, HL.SW.v1.0.G018955, HL.SW.v1.0.G002397, HL.SW.v1.0.G002389, HL.SW.v1.0.G021923, HL.SW.v1.0.G000177,
HL.SW.v1.0.G031454, HL.SW.v1.0.G010787, HL.SW.v1.0.G028897, HL.SW.v1.0.G016129, HL.SW.v1.0.G020600, HL.SW.v1.0.G019716, HL.SW.v1.0.G037419, HL.SW.v1.0.G032234, HL.SW.v1.0.G016049, HL.SW.v1.0.G028413, HL.SW.v1.0.G019788, HL.SW.v1.0.G026201, HL.SW.v1.0.G005506, HL.SW.v1.0.G025709, HL.SW.v1.0.G002454, HL.SW.v1.0.G005007, HL.SW.v1.0.G008330, HL.SW.v1.0.G036524, HL.SW.v1.0.G037178, HL.SW.v1.0.G044871, HL.SW.v1.0.G004512, HL.SW.v1.0.G021046, HL.SW.v1.0.G018274, HL.SW.v1.0.G021106, HL.SW.v1.0.G044901,
HL.SW.v1.0.G021062, HL.SW.v1.0.G019201, HL.SW.v1.0.G019411, HL.SW.v1.0.G045041, HL.SW.v1.0.G012301, HL.SW.v1.0.G025081, HL.SW.v1.0.G030802, HL.SW.v1.0.G032034, HL.SW.v1.0.G022459, HL.SW.v1.0.G037519, HL.SW.v1.0.G026039, HL.SW.v1.0.G014762, HL.SW.v1.0.G004621, HL.SW.v1.0.G000718, HL.SW.v1.0.G021989, HL.SW.v1.0.G007766, HL.SW.v1.0.G037286, HL.SW.v1.0.G040650, HL.SW.v1.0.G039889, HL.SW.v1.0.G023831, HL.SW.v1.0.G009605, HL.SW.v1.0.G006297, HL.SW.v1.0.G007255, HL.SW.v1.0.G034950, HL.SW.v1.0.G005340,
HL.SW.v1.0.G040388, HL.SW.v1.0.G003363, HL.SW.v1.0.G027646, HL.SW.v1.0.G007794, HL.SW.v1.0.G002228, HL.SW.v1.0.G019394, HL.SW.v1.0.G020689, HL.SW.v1.0.G041890, HL.SW.v1.0.G034058, HL.SW.v1.0.G006906, HL.SW.v1.0.G030044, HL.SW.v1.0.G029578, HL.SW.v1.0.G040120, HL.SW.v1.0.G034838, HL.SW.v1.0.G028049, HL.SW.v1.0.G042569, HL.SW.v1.0.G008310, HL.SW.v1.0.G035794, HL.SW.v1.0.G003017, HL.SW.v1.0.G031455, HL.SW.v1.0.G011885, HL.SW.v1.0.G019486, HL.SW.v1.0.G018278, HL.SW.v1.0.G045296, HL.SW.v1.0.G040365,
HL.SW.v1.0.G037227, HL.SW.v1.0.G021092, HL.SW.v1.0.G024895, HL.SW.v1.0.G003013, HL.SW.v1.0.G032644, HL.SW.v1.0.G042130, HL.SW.v1.0.G026363, HL.SW.v1.0.G042929, HL.SW.v1.0.G018706, HL.SW.v1.0.G021093, HL.SW.v1.0.G018985, HL.SW.v1.0.G017530, HL.SW.v1.0.G005288, HL.SW.v1.0.G023511, HL.SW.v1.0.G000271, HL.SW.v1.0.G003246, HL.SW.v1.0.G011554, HL.SW.v1.0.G023961, HL.SW.v1.0.G021935, HL.SW.v1.0.G026098, HL.SW.v1.0.G038837, HL.SW.v1.0.G035397, HL.SW.v1.0.G023962, HL.SW.v1.0.G039836, HL.SW.v1.0.G013076,
HL.SW.v1.0.G039775, HL.SW.v1.0.G044932, HL.SW.v1.0.G004306, HL.SW.v1.0.G017782, HL.SW.v1.0.G034086, HL.SW.v1.0.G032322, HL.SW.v1.0.G037377, HL.SW.v1.0.G043786, HL.SW.v1.0.G037741, HL.SW.v1.0.G033572, HL.SW.v1.0.G005380, HL.SW.v1.0.G026400, HL.SW.v1.0.G034812, HL.SW.v1.0.G041278, HL.SW.v1.0.G037154, HL.SW.v1.0.G010279, HL.SW.v1.0.G042191, HL.SW.v1.0.G020477, HL.SW.v1.0.G011091, HL.SW.v1.0.G004225, HL.SW.v1.0.G028720, HL.SW.v1.0.G012557, HL.SW.v1.0.G019303, HL.SW.v1.0.G031142, HL.SW.v1.0.G010821,
HL.SW.v1.0.G011400, HL.SW.v1.0.G029944, HL.SW.v1.0.G000698, HL.SW.v1.0.G038095, HL.SW.v1.0.G002188, HL.SW.v1.0.G005278, HL.SW.v1.0.G007018, HL.SW.v1.0.G040025, HL.SW.v1.0.G025515, HL.SW.v1.0.G014741, HL.SW.v1.0.G026508, HL.SW.v1.0.G016454, HL.SW.v1.0.G023239, HL.SW.v1.0.G034203, HL.SW.v1.0.G023059, HL.SW.v1.0.G035943, HL.SW.v1.0.G009561, HL.SW.v1.0.G033940, HL.SW.v1.0.G006008, HL.SW.v1.0.G039489, HL.SW.v1.0.G002294, HL.SW.v1.0.G035913, HL.SW.v1.0.G031552, HL.SW.v1.0.G022296, HL.SW.v1.0.G038096,
HL.SW.v1.0.G034448, HL.SW.v1.0.G000940, HL.SW.v1.0.G002972, HL.SW.v1.0.G028570, HL.SW.v1.0.G032478, HL.SW.v1.0.G007737, HL.SW.v1.0.G030785, HL.SW.v1.0.G019170, HL.SW.v1.0.G007596, HL.SW.v1.0.G012320, HL.SW.v1.0.G024894, HL.SW.v1.0.G033800, HL.SW.v1.0.G037152, HL.SW.v1.0.G020940, HL.SW.v1.0.G040545, HL.SW.v1.0.G037531, HL.SW.v1.0.G039350, HL.SW.v1.0.G013525, HL.SW.v1.0.G037613, HL.SW.v1.0.G013431, HL.SW.v1.0.G044039, HL.SW.v1.0.G016772, HL.SW.v1.0.G041618, HL.SW.v1.0.G043962, HL.SW.v1.0.G023974,
HL.SW.v1.0.G029399, HL.SW.v1.0.G025792, HL.SW.v1.0.G023892, HL.SW.v1.0.G017267, HL.SW.v1.0.G021964, HL.SW.v1.0.G017266, HL.SW.v1.0.G017369, HL.SW.v1.0.G007162, HL.SW.v1.0.G027713, HL.SW.v1.0.G045297, HL.SW.v1.0.G006909, HL.SW.v1.0.G016061, HL.SW.v1.0.G030838, HL.SW.v1.0.G022631, HL.SW.v1.0.G029340, HL.SW.v1.0.G044551, HL.SW.v1.0.G011422, HL.SW.v1.0.G033492, HL.SW.v1.0.G026954, HL.SW.v1.0.G022500, HL.SW.v1.0.G000775, HL.SW.v1.0.G022200, HL.SW.v1.0.G008404, HL.SW.v1.0.G012502, HL.SW.v1.0.G037740,
HL.SW.v1.0.G015947, HL.SW.v1.0.G033068, HL.SW.v1.0.G046271, HL.SW.v1.0.G005039, HL.SW.v1.0.G002016, HL.SW.v1.0.G026661, HL.SW.v1.0.G033836, HL.SW.v1.0.G023226, HL.SW.v1.0.G007570, HL.SW.v1.0.G002253, HL.SW.v1.0.G003037, HL.SW.v1.0.G001252, HL.SW.v1.0.G042764, HL.SW.v1.0.G008827, HL.SW.v1.0.G016682, HL.SW.v1.0.G021086, HL.SW.v1.0.G002824, HL.SW.v1.0.G039175, HL.SW.v1.0.G006480, HL.SW.v1.0.G023120, HL.SW.v1.0.G033851, HL.SW.v1.0.G040032, HL.SW.v1.0.G001248, HL.SW.v1.0.G030213, HL.SW.v1.0.G020915,
HL.SW.v1.0.G001576, HL.SW.v1.0.G037936, HL.SW.v1.0.G029436, HL.SW.v1.0.G009027, HL.SW.v1.0.G019603, HL.SW.v1.0.G046219, HL.SW.v1.0.G041851, HL.SW.v1.0.G010082, HL.SW.v1.0.G002982, HL.SW.v1.0.G009884, HL.SW.v1.0.G037162, HL.SW.v1.0.G029454, HL.SW.v1.0.G034709, HL.SW.v1.0.G000361, HL.SW.v1.0.G038518, HL.SW.v1.0.G022447, HL.SW.v1.0.G034281, HL.SW.v1.0.G045098, HL.SW.v1.0.G041929, HL.SW.v1.0.G036335, HL.SW.v1.0.G006516, HL.SW.v1.0.G025291, HL.SW.v1.0.G010623, HL.SW.v1.0.G027461, HL.SW.v1.0.G034121,
HL.SW.v1.0.G021435, HL.SW.v1.0.G042549, HL.SW.v1.0.G036046, HL.SW.v1.0.G037098, HL.SW.v1.0.G030386, HL.SW.v1.0.G013103, HL.SW.v1.0.G005965, HL.SW.v1.0.G020487, HL.SW.v1.0.G029434, HL.SW.v1.0.G021234, HL.SW.v1.0.G024064, HL.SW.v1.0.G007062, HL.SW.v1.0.G007245, HL.SW.v1.0.G029510, HL.SW.v1.0.G034625, HL.SW.v1.0.G019408, HL.SW.v1.0.G037688, HL.SW.v1.0.G045295, HL.SW.v1.0.G041559, HL.SW.v1.0.G013269, HL.SW.v1.0.G000320, HL.SW.v1.0.G029895, HL.SW.v1.0.G016241, HL.SW.v1.0.G021105, HL.SW.v1.0.G026801,
HL.SW.v1.0.G030062, HL.SW.v1.0.G028866, HL.SW.v1.0.G005963, HL.SW.v1.0.G042084, HL.SW.v1.0.G023031, HL.SW.v1.0.G006518, HL.SW.v1.0.G040129, HL.SW.v1.0.G044218, HL.SW.v1.0.G022612, HL.SW.v1.0.G001506, HL.SW.v1.0.G008984, HL.SW.v1.0.G025867, HL.SW.v1.0.G011970, HL.SW.v1.0.G046584, HL.SW.v1.0.G015044, HL.SW.v1.0.G035934, HL.SW.v1.0.G041183, HL.SW.v1.0.G011152, HL.SW.v1.0.G035669, HL.SW.v1.0.G003525, HL.SW.v1.0.G032659, HL.SW.v1.0.G003024, HL.SW.v1.0.G022726, HL.SW.v1.0.G018023, HL.SW.v1.0.G012157,
HL.SW.v1.0.G019287, HL.SW.v1.0.G029034, HL.SW.v1.0.G045672, HL.SW.v1.0.G045539, HL.SW.v1.0.G017822, HL.SW.v1.0.G034360, HL.SW.v1.0.G012374, HL.SW.v1.0.G007462, HL.SW.v1.0.G021984, HL.SW.v1.0.G000350, HL.SW.v1.0.G023297, HL.SW.v1.0.G005891, HL.SW.v1.0.G022951, HL.SW.v1.0.G007052, HL.SW.v1.0.G010991, HL.SW.v1.0.G029884, HL.SW.v1.0.G045678, HL.SW.v1.0.G007643, HL.SW.v1.0.G019907, HL.SW.v1.0.G044467, HL.SW.v1.0.G007355, HL.SW.v1.0.G004964, HL.SW.v1.0.G016085, HL.SW.v1.0.G014887, HL.SW.v1.0.G040447,
HL.SW.v1.0.G030063, HL.SW.v1.0.G002748, HL.SW.v1.0.G016913, HL.SW.v1.0.G028636, HL.SW.v1.0.G030050, HL.SW.v1.0.G037867, HL.SW.v1.0.G023238, HL.SW.v1.0.G018958, HL.SW.v1.0.G009530, HL.SW.v1.0.G031571, HL.SW.v1.0.G043883, HL.SW.v1.0.G032480, HL.SW.v1.0.G022348, HL.SW.v1.0.G011741, HL.SW.v1.0.G027116, HL.SW.v1.0.G016083, HL.SW.v1.0.G018078, HL.SW.v1.0.G043358, HL.SW.v1.0.G009549, HL.SW.v1.0.G028593, HL.SW.v1.0.G036846, HL.SW.v1.0.G033986, HL.SW.v1.0.G017285, HL.SW.v1.0.G033689, HL.SW.v1.0.G002235,
HL.SW.v1.0.G006253, HL.SW.v1.0.G041500, HL.SW.v1.0.G015600, HL.SW.v1.0.G025973, HL.SW.v1.0.G014555, HL.SW.v1.0.G043823, HL.SW.v1.0.G035290, HL.SW.v1.0.G006143, HL.SW.v1.0.G017243, HL.SW.v1.0.G032685, HL.SW.v1.0.G025543, HL.SW.v1.0.G039777, HL.SW.v1.0.G018097, HL.SW.v1.0.G033843, HL.SW.v1.0.G025506, HL.SW.v1.0.G039373, HL.SW.v1.0.G003329, HL.SW.v1.0.G015497, HL.SW.v1.0.G016176, HL.SW.v1.0.G029689, HL.SW.v1.0.G033885, HL.SW.v1.0.G006603, HL.SW.v1.0.G039103, HL.SW.v1.0.G039825, HL.SW.v1.0.G003276,
HL.SW.v1.0.G025302, HL.SW.v1.0.G026158, HL.SW.v1.0.G020786, HL.SW.v1.0.G039500, HL.SW.v1.0.G023893, HL.SW.v1.0.G039211, HL.SW.v1.0.G024590, HL.SW.v1.0.G004458, HL.SW.v1.0.G026185, HL.SW.v1.0.G043135, HL.SW.v1.0.G010890, HL.SW.v1.0.G029093, HL.SW.v1.0.G003724, HL.SW.v1.0.G004226, HL.SW.v1.0.G011973, HL.SW.v1.0.G008502, HL.SW.v1.0.G012135, HL.SW.v1.0.G015449, HL.SW.v1.0.G021017, HL.SW.v1.0.G029230, HL.SW.v1.0.G038573, HL.SW.v1.0.G026435, HL.SW.v1.0.G024920, HL.SW.v1.0.G010834, HL.SW.v1.0.G000378,
HL.SW.v1.0.G005557, HL.SW.v1.0.G043980, HL.SW.v1.0.G031514, HL.SW.v1.0.G037695, HL.SW.v1.0.G033747, HL.SW.v1.0.G031117, HL.SW.v1.0.G028195, HL.SW.v1.0.G003665, HL.SW.v1.0.G000490, HL.SW.v1.0.G029597, HL.SW.v1.0.G021175, HL.SW.v1.0.G044985, HL.SW.v1.0.G011030, HL.SW.v1.0.G027659, HL.SW.v1.0.G000822, HL.SW.v1.0.G034664, HL.SW.v1.0.G036321, HL.SW.v1.0.G020437, HL.SW.v1.0.G018088, HL.SW.v1.0.G037627, HL.SW.v1.0.G005302, HL.SW.v1.0.G014355, HL.SW.v1.0.G025451
